Cholesterol biosynthesis in Sapayoa aenigma

Class: Steroid biosynthesis. Proteins placed by automatic annotation (unreviewed entries).

Member: diphosphomevalonate decarboxylase (EC 4.1.1.33). Genes: Mvd (SAPAEN_R03371, A0A7K7SUP5)
  (R)-5-diphosphomevalonate + ATP = isopentenyl diphosphate + ADP + CO2 + phosphate [RHEA:23732]
Member: 7-dehydrocholesterol reductase (EC 1.3.1.21). Genes: Dhcr7 (SAPAEN_R11498, A0A7K7THC1)
  cholesterol + NADP(+) = 7-dehydrocholesterol + NADPH + H(+) [RHEA:23984]
  7-dehydrodesmosterol + NADPH + H(+) = desmosterol + NADP(+) [RHEA:46740]
Member: Delta(14)-sterol reductase (EC 1.3.1.70). Genes: Lbr (SAPAEN_R10054, A0A7K7TIK9)
  5alpha-cholest-8,14-dien-3beta-ol + NADPH + H(+) = 5alpha-cholest-8-en-3beta-ol + NADP(+) [RHEA:46456]
  4,4-dimethyl-5alpha-cholesta-8,24-dien-3beta-ol + NADP(+) = 4,4-dimethyl-5alpha-cholesta-8,14,24-trien-3beta-ol + NADPH + H(+) [RHEA:18561]
  4,4-dimethyl-8,14-cholestadien-3beta-ol + NADPH + H(+) = 4,4-dimethyl-5alpha-cholest-8-en-3beta-ol + NADP(+) [RHEA:46812]
